# Glycine, serine and threonine metabolism - Winkia neuii subsp. anitrata
KEGG pathway wne00260
Organism: Winkia neuii subsp. anitrata (Prokaryotes > Bacteria > Actinomycetota > Winkia)
Derived from the reference map by orthology, which does not show that the pathway is active here.
Only part of this genome's gene assignments is listed here.
Class: Metabolism > Amino acid metabolism

Threonine biosynthesis, aspartate => homoserine => threonine (module M00018, complete in this genome)
Step 1: L-Aspartate => 4-Phospho-L-aspartate. ATP + L-Aspartate <=> ADP + 4-Phospho-L-aspartate (R00480, EC 2.7.2.4). Catalysed by aspartate kinase: PIG85_01560.
Step 2: 4-Phospho-L-aspartate => L-Aspartate 4-semialdehyde. L-Aspartate 4-semialdehyde + Orthophosphate + NADP+ <=> 4-Phospho-L-aspartate + NADPH + H+ (R02291, EC 1.2.1.11). Catalysed by aspartate-semialdehyde dehydrogenase: PIG85_01565.
Step 3: L-Aspartate 4-semialdehyde <=> L-Homoserine. L-Homoserine + NAD+ <=> L-Aspartate 4-semialdehyde + NADH + H+ (R01773, EC 1.1.1.3). Catalysed by homoserine dehydrogenase: PIG85_04130. Alternatively: L-Homoserine + NADP+ <=> L-Aspartate 4-semialdehyde + NADPH + H+ (R01775, EC 1.1.1.3). Catalysed by homoserine dehydrogenase: PIG85_04130.
Step 4: L-Homoserine => O-Phospho-L-homoserine. ATP + L-Homoserine <=> ADP + O-Phospho-L-homoserine (R01771, EC 2.7.1.39). Catalysed by homoserine kinase: thrB (PIG85_04135).
Step 5: O-Phospho-L-homoserine => L-Threonine. O-Phospho-L-homoserine + H2O <=> L-Threonine + Orthophosphate (R01466, EC 4.2.3.1). Catalysed by threonine synthase: thrC (PIG85_06890).

Serine biosynthesis, glycerate-3P => serine (module M00020, partly present)
Step 1: 3-Phospho-D-glycerate <=> 3-Phosphonooxypyruvate. 3-Phospho-D-glycerate + NAD+ <=> 3-Phosphonooxypyruvate + NADH + H+ (R01513, EC 1.1.1.95). Catalysed by D-3-phosphoglycerate dehydrogenase / 2-oxoglutarate reductase: serA (PIG85_06520).
Step 2: 3-Phosphonooxypyruvate <=> O-Phospho-L-serine. O-Phospho-L-serine + 2-Oxoglutarate <=> 3-Phosphonooxypyruvate + L-Glutamate (R04173, EC 2.6.1.52). Catalysed by phosphoserine aminotransferase: PIG85_02270.
Step 3: O-Phospho-L-serine => L-Serine. Reaction R00582.

Further reactions
* Glycine <=> L-Serine. 5,10-Methylenetetrahydrofolate + Glycine + H2O <=> Tetrahydrofolate + L-Serine (R00945, EC 2.1.2.1). Catalysed by glycine hydroxymethyltransferase: PIG85_03315.
* L-Serine => Pyruvate. L-Serine <=> Pyruvate + Ammonia (R00220, EC 4.3.1.17). Catalysed by L-serine dehydratase: PIG85_07790.
* Dihydrolipoylprotein => Lipoylprotein. Dihydrolipoylprotein + NAD+ <=> Lipoylprotein + NADH + H+ (R03815, EC 1.8.1.4). Catalysed by dihydrolipoyl dehydrogenase: lpdA (PIG85_05050).
* L-Serine => L-Tryptophan. L-Serine + Indoleglycerol phosphate <=> L-Tryptophan + D-Glyceraldehyde 3-phosphate + H2O (R02722, EC 4.2.1.20). Catalysed by tryptophan synthase alpha chain: trpA (PIG85_05170); tryptophan synthase beta chain: trpB (PIG85_05165).
* D-Glycerate => 2-Phospho-D-glycerate. D-Glycerate + ATP <=> 2-Phospho-D-glycerate + ADP (R08572, EC 2.7.1.165). Catalysed by glycerate 2-kinase: PIG85_02120.
* 2-Phospho-D-glycerate <=> 3-Phospho-D-glycerate (R01518, EC 5.4.2.11). Catalysed by 2,3-bisphosphoglycerate-dependent phosphoglycerate mutase: PIG85_00655.

Modules complete in this genome
* Threonine biosynthesis, aspartate => homoserine => threonine (M00018)
